Acetyl-CoA biosynthesis in Legionella drancourtii LLAP12

Class: Metabolic intermediate biosynthesis. Proteins placed by automatic annotation (unreviewed entries).

Sub-pathway: acetyl-CoA from acetate
Step 1 of 2: acetate kinase (EC 2.7.2.1). Genes: ackA (LDG_5544, G9EK23), ackA (LDG_7052, G9EP70), ackA (LDG_7259, G9EPS0), ackA (LDG_7956, G9ERN9)
  acetate + ATP = acetyl phosphate + ADP [RHEA:11352]
